A KEGG organism pathway
Organism: Komagataeibacter oboediens (Prokaryotes > Bacteria > Alphaproteobacteria > Komagataeibacter)
Genes are placed on KEGG's reference pathway by orthology. The organism may not use every step.

## Reaction sequence 1 (genes listed for only part of it)
Step 1: D-Erythrose 4-phosphate <=> 4-Phospho-D-erythronate. Reaction R01825. No gene is listed for this step.
Step 2: 4-Phospho-D-erythronate <=> 2-Oxo-3-hydroxy-4-phosphobutanoate. Reaction R04210. No gene is listed for this step.
Step 3: 2-Oxo-3-hydroxy-4-phosphobutanoate <=> O-Phospho-4-hydroxy-L-threonine. O-Phospho-4-hydroxy-L-threonine + 2-Oxoglutarate <=> 2-Oxo-3-hydroxy-4-phosphobutanoate + L-Glutamate (R05085, EC 2.6.1.52). Catalysed by phosphoserine aminotransferase: LV478_08135.
Step 4: O-Phospho-4-hydroxy-L-threonine => 2-Amino-3-oxo-4-phosphonooxybutyrate. O-Phospho-4-hydroxy-L-threonine + NAD+ <=> 2-Amino-3-oxo-4-phosphonooxybutyrate + NADH + H+ (R05681, EC 1.1.1.262). Catalysed by 4-hydroxythreonine-4-phosphate dehydrogenase: pdxA (LV478_05975).
Step 5: 2-Amino-3-oxo-4-phosphonooxybutyrate => 3-Amino-2-oxopropyl phosphate. 2-Amino-3-oxo-4-phosphonooxybutyrate <=> 3-Amino-2-oxopropyl phosphate + CO2 (R07406, EC 1.1.1.262). Catalysed by 4-hydroxythreonine-4-phosphate dehydrogenase: pdxA.
Step 6: 3-Amino-2-oxopropyl phosphate => Pyridoxine phosphate. 3-Amino-2-oxopropyl phosphate + 1-Deoxy-D-xylulose 5-phosphate <=> Pyridoxine phosphate + Orthophosphate + 2 H2O (R05838, EC 2.6.99.2). Catalysed by pyridoxine 5-phosphate synthase: LV478_05970.
Step 7: Pyridoxine phosphate => Pyridoxal phosphate. Pyridoxine phosphate + Oxygen <=> Hydrogen peroxide + Pyridoxal phosphate (R00278, EC 1.4.3.5). Catalysed by pyridoxamine 5'-phosphate oxidase: pdxH (LV478_15870).

## Further reactions
* O-Phospho-4-hydroxy-L-threonine => 4-Hydroxy-L-threonine. O-Phospho-4-hydroxy-L-threonine + H2O <=> 4-Hydroxy-L-threonine + Orthophosphate (R05086, EC 4.2.3.1). Catalysed by threonine synthase: thrC (LV478_08790).
* Pyridoxine <=> Pyridoxal. Pyridoxine + NADP+ <=> Pyridoxal + NADPH + H+ (R01708, EC 1.1.1.65). Catalysed by pyridoxine 4-dehydrogenase: LV478_06205.
* Pyridoxine <=> Pyridoxal. Pyridoxine + Oxygen <=> Pyridoxal + Hydrogen peroxide (R01711, EC 1.4.3.5). Catalysed by pyridoxamine 5'-phosphate oxidase: pdxH.
* Pyridoxamine phosphate => Pyridoxal phosphate. Pyridoxamine phosphate + H2O + Oxygen <=> Pyridoxal phosphate + Ammonia + Hydrogen peroxide (R00277, EC 1.4.3.5). Catalysed by pyridoxamine 5'-phosphate oxidase: pdxH.
* Pyridoxamine <=> Pyridoxal. Pyridoxamine + H2O + Oxygen <=> Pyridoxal + Ammonia + Hydrogen peroxide (R01710, EC 1.4.3.5). Catalysed by pyridoxamine 5'-phosphate oxidase: pdxH.

This pathway is Vitamin B6 metabolism - Komagataeibacter oboediens.
KEGG pathway koi00750
Class: Metabolism > Metabolism of cofactors and vitamins
